Ribosome 50S subunit in Candidatus Azoamicus ciliaticola

Genome GCF_902860225.1 (Gammaproteobacteria); 32 of 33 orthologous groups present.

- RplA, Ribosomal protein L1 (COG0081): ESZ_RS01635 (WP_176605040.1, 225 aa)
- RplB, Ribosomal protein L2 (COG0090): ESZ_RS00565 (WP_176604862.1, 275 aa)
- RplC, Ribosomal protein L3 (COG0087): ESZ_RS00550 (WP_176604859.1, 209 aa)
- RplD, Ribosomal protein L4 (COG0088): ESZ_RS00555 (WP_176604860.1, 210 aa)
- RplE, Ribosomal protein L5 (COG0094): ESZ_RS00610 (WP_176604871.1, 178 aa)
- RplF, Ribosomal protein L6P/L9E (COG0097): ESZ_RS00625 (WP_176604874.1, 184 aa)
- RplI, Ribosomal protein L9 (COG0359): ESZ_RS00100 (WP_176604778.1, 143 aa)
- RplJ, Ribosomal protein L10 (COG0244): ESZ_RS01640 (WP_176605041.1, 172 aa)
- RplK, Ribosomal protein L11 (COG0080): ESZ_RS01630 (WP_176605039.1, 140 aa)
- RplL, Ribosomal protein L7/L12 (COG0222): ESZ_RS01645 (WP_176605042.1, 125 aa)
- RplM, Ribosomal protein L13 (COG0102): ESZ_RS00680 (WP_176604884.1, 139 aa)
- RplN, Ribosomal protein L14 (COG0093): ESZ_RS00600 (WP_176604869.1, 122 aa)
- RplO, Ribosomal protein L15 (COG0200): ESZ_RS00645 (WP_176604878.1, 147 aa)
- RplP, Ribosomal protein L16/L10AE (COG0197): ESZ_RS00585 (WP_176604866.1, 140 aa)
- RplQ, Ribosomal protein L17 (COG0203): ESZ_RS00760 (WP_176604898.1, 122 aa)
- RplR, Ribosomal protein L18 (COG0256): ESZ_RS00630 (WP_176604875.1, 119 aa)
- RplS, Ribosomal protein L19 (COG0335): ESZ_RS00050 (WP_176604769.1, 116 aa)
- RplT, Ribosomal protein L20 (COG0292): ESZ_RS01000 (WP_176604931.1, 116 aa)
- RplU, Ribosomal protein L21 (COG0261): ESZ_RS01575 (WP_176605033.1, 104 aa)
- RplV, Ribosomal protein L22 (COG0091): ESZ_RS00575 (WP_176604864.1, 111 aa)
- RplW, Ribosomal protein L23 (COG0089): ESZ_RS00560 (WP_176604861.1, 99 aa)
- RplX, Ribosomal protein L24 (COG0198): ESZ_RS00605 (WP_176604870.1, 109 aa)
- RplY, Ribosomal protein L25 (general stress protein Ctc) (COG1825): ESZ_RS01170 (WP_176604958.1, 209 aa)
- RpmA, Ribosomal protein L27 (COG0211): ESZ_RS01570 (WP_176605032.1, 85 aa)
- RpmB, Ribosomal protein L28 (COG0227): ESZ_RS01160 (WP_176604956.1, 73 aa)
- RpmC, Ribosomal protein L29 (COG0255): ESZ_RS00590 (WP_176604867.1, 63 aa)
- RpmD, Ribosomal protein L30/L7E (COG1841): ESZ_RS00640 (WP_176604877.1, 62 aa)
- RpmE, Ribosomal protein L31 (COG0254): ESZ_RS00130 (WP_176604784.1, 69 aa)
- RpmF, Ribosomal protein L32 (COG0333): ESZ_RS01495 (WP_176605017.1, 71 aa)
- RpmH, Ribosomal protein L34 (COG0230): ESZ_RS00190 (WP_176604796.1, 44 aa)
- RpmI, Ribosomal protein L35 (COG0291): ESZ_RS00995 (WP_176604930.1, 64 aa)
- RpmJ, Ribosomal protein L36 (COG0257): ESZ_RS00735 (WP_176604893.1, 37 aa)
Not found in this genome: RpmG (COG0267)
